Organism: Hyella patelloides LEGE 07179. Proteins placed by automatic annotation (unreviewed entries).

Sub-pathway: acetyl-CoA from acetate
Step 1 of 2: acetate kinase (EC 2.7.2.1). Genes: ackA (H1P_700022, A0A563W3I5)
  acetate + ATP = acetyl phosphate + ADP [RHEA:11352]
Step 2 of 2: phosphate acetyltransferase (EC 2.3.1.8). Genes: pta (H1P_1450012, A0A563VLM9)
  acetyl-CoA + phosphate = acetyl phosphate + CoA [RHEA:19521]

Pathway: acetyl-CoA biosynthesis (metabolic intermediate biosynthesis) in Hyella patelloides LEGE 07179.
